Heparan sulfate biosynthesis in Rotaria magnacalcarata

Class: Glycan metabolism. Proteins placed by automatic annotation (unreviewed entries).

Member: protein xylosyltransferase (EC 2.4.2.26). Genes: OVN521_LOCUS14422 (A0A819N5R0), OVN521_LOCUS23971 (A0A819Z491)
  L-seryl-[protein] + UDP-alpha-D-xylose = 3-O-(beta-D-xylosyl)-L-seryl-[protein] + UDP + H(+) [RHEA:50192]
Other members. Genes: OVN521_LOCUS6367 (A0A816NPA3)
